# O-Antigen nucleotide sugar biosynthesis - Mycolicibacterium farcinogenes
KEGG pathway mfg00541
Organism: Mycolicibacterium farcinogenes (Prokaryotes > Bacteria > Actinomycetota > Mycolicibacterium)
Projected from a reference pathway through KEGG orthologs, so not all of it need apply to this organism.
Class: Metabolism > Glycan biosynthesis and metabolism

## dTDP-L-Rha biosynthesis, Glc-1P => dTDP-L-Rha (module M00793, complete in this genome)
Step 1: D-Glucose 1-phosphate => dTDP-glucose. dTTP + D-Glucose 1-phosphate <=> Diphosphate + dTDP-glucose (R02328, EC 2.7.7.24). Catalysed by glucose-1-phosphate thymidylyltransferase: rfbA (K6L26_01025).
Step 2: dTDP-glucose => dTDP-4-oxo-6-deoxy-D-glucose. dTDP-glucose <=> dTDP-4-oxo-6-deoxy-D-glucose + H2O (R06513, EC 4.2.1.46). Catalysed by dTDP-glucose 4,6-dehydratase: K6L26_23545, rfbB (K6L26_25055).
Step 3: dTDP-4-oxo-6-deoxy-D-glucose <=> dTDP-4-dehydro-beta-L-rhamnose (R06514, EC 5.1.3.13). Catalysed by dTDP-4-dehydrorhamnose 3,5-epimerase: K6L26_25060.
Step 4: dTDP-4-dehydro-beta-L-rhamnose => dTDP-L-rhamnose. dTDP-L-rhamnose + NADP+ <=> dTDP-4-dehydro-beta-L-rhamnose + NADPH + H+ (R02777, EC 1.1.1.133). Catalysed by dTDP-4-dehydrorhamnose reductase: rfbD (K6L26_23225).

## GDP-L-Fuc biosynthesis, GDP-Man => GDP-L-Fuc (module M01016, complete in this genome)
Step 1: GDP-mannose => GDP-4-dehydro-6-deoxy-D-mannose. GDP-mannose <=> GDP-4-dehydro-6-deoxy-D-mannose + H2O (R00888, EC 4.2.1.47). Catalysed by GDPmannose 4,6-dehydratase: gmd (K6L26_23305).
Step 2: GDP-4-dehydro-6-deoxy-D-mannose => GDP-L-fucose. GDP-L-fucose + NADP+ <=> GDP-4-dehydro-6-deoxy-D-mannose + NADPH + H+ (R05692, EC 1.1.1.271). Catalysed by GDP-L-fucose synthase: K6L26_23300.

## ADP-LDmanHep biosynthesis, sedoheptulose-7P => ADP-LDmanHep (module M00064, partly present)
Step 1: Sedoheptulose 7-phosphate <=> D-glycero-beta-D-manno-Heptose 7-phosphate (R05645, EC 5.3.1.28). Catalysed by D-sedoheptulose 7-phosphate isomerase: K6L26_23525.
Step 2: D-glycero-beta-D-manno-Heptose 7-phosphate => D-glycero-beta-D-manno-Heptose 1,7-bisphosphate. ATP + D-glycero-beta-D-manno-Heptose 7-phosphate <=> ADP + D-glycero-beta-D-manno-Heptose 1,7-bisphosphate (R05646, EC 2.7.1.167). Catalysed by D-beta-D-heptose 7-phosphate kinase / D-beta-D-heptose 1-phosphate adenosyltransferase: K6L26_23520.
Step 3: D-glycero-beta-D-manno-Heptose 1,7-bisphosphate => D-glycero-beta-D-manno-Heptose 1-phosphate. Reaction R05647. No gene is listed for this step.
Step 4: D-glycero-beta-D-manno-Heptose 1-phosphate => ADP-D-glycero-beta-D-manno-heptose. ATP + D-glycero-beta-D-manno-Heptose 1-phosphate <=> Diphosphate + ADP-D-glycero-beta-D-manno-heptose (R05644, EC 2.7.7.70). Catalysed by D-beta-D-heptose 7-phosphate kinase / D-beta-D-heptose 1-phosphate adenosyltransferase: K6L26_23520.
Step 5: ADP-D-glycero-beta-D-manno-heptose => ADP-L-glycero-beta-D-manno-heptose. Reaction R05176. No gene is listed for this step.

## Further reactions
  UDP-glucose => UDP-glucuronate. UDP-glucose + H2O + 2 NAD+ <=> UDP-glucuronate + 2 NADH + 2 H+ (R00286, EC 1.1.1.22). Catalysed by UDPglucose 6-dehydrogenase: K6L26_23505, K6L26_28485.
  Sedoheptulose 7-phosphate <=> D-glycero-alpha-D-manno-Heptose 7-phosphate (R09769, EC 5.3.1.28). Catalysed by D-sedoheptulose 7-phosphate isomerase: K6L26_23525.
  D-Mannose 1-phosphate <=> GDP-mannose. GTP + D-Mannose 1-phosphate <=> Diphosphate + GDP-mannose (R00885, EC 2.7.7.13). Catalysed by mannose-1-phosphate guanylyltransferase: K6L26_23215.
  D-Glucose 1-phosphate <=> UDP-glucose. UTP + D-Glucose 1-phosphate <=> Diphosphate + UDP-glucose (R00289, EC 2.7.7.9). Catalysed by UTP--glucose-1-phosphate uridylyltransferase: K6L26_03955, K6L26_07930.
  N-Acetyl-alpha-D-glucosamine 1-phosphate => UDP-N-acetyl-alpha-D-glucosamine. UTP + N-Acetyl-alpha-D-glucosamine 1-phosphate <=> Diphosphate + UDP-N-acetyl-alpha-D-glucosamine (R00416, EC 2.7.7.23). Catalysed by bifunctional UDP-N-acetylglucosamine pyrophosphorylase / glucosamine-1-phosphate N-acetyltransferase: glmU (K6L26_08190).

## Compounds on the reference map, across all species
UDP-glucose; UDP-N-acetyl-alpha-D-glucosamine; GDP-mannose; D-Glucose 1-phosphate; CMP-N-acetylneuraminate; UDP-glucuronate; D-Ribulose 5-phosphate; UDP-N-acetyl-D-galactosamine; N-Acetylneuraminate; D-Mannose 6-phosphate; GDP-L-fucose; CDP-glucose; D-Mannose 1-phosphate; N-Acetyl-D-mannosamine; dTDP-4-dehydro-beta-L-rhamnose; dTDP-glucose; Ferricytochrome b5; Ferrocytochrome b5; D-Arabinose 5-phosphate; UDP-N-acetyl-D-mannosamine; 3-Deoxy-D-manno-octulosonate; CDP-4-dehydro-6-deoxy-D-glucose; GDP-4-dehydro-6-deoxy-D-mannose; CDP-abequose; UDP-L-rhamnose; UDP-L-iduronate; GDP-6-deoxy-D-talose; GDP-6-deoxy-D-mannose; dTDP-6-deoxy-beta-L-talose; dTDP-L-rhamnose; N-Glycoloyl-neuraminate; CDP-3,6-dideoxy-D-glucose; CDP-3,6-dideoxy-D-mannose; CMP-N-glycoloylneuraminate; UDP-4-dehydro-6-deoxy-D-glucose; CMP-3-deoxy-D-manno-octulosonate; N-Acetyl-D-mannosamine 6-phosphate; dTDP-4-amino-4,6-dideoxy-D-glucose; CDP-4-dehydro-3,6-dideoxy-D-glucose; dTDP-4-amino-4,6-dideoxy-D-galactose; 3-Deoxy-D-manno-octulosonate 8-phosphate; N-Acetyl-alpha-D-glucosamine 1-phosphate; UDP-N-acetyl-2-amino-2-deoxy-D-glucuronate; UDP-2-acetamido-4-dehydro-2,6-dideoxyglucose; UDP-2-acetamido-4-amino-2,4,6-trideoxy-alpha-D-glucose; Sedoheptulose 7-phosphate; dTDP-4-acetamido-4,6-dideoxy-D-glucose; UDP-N-acetyl-D-mannosaminouronate; N-Acetylneuraminate 9-phosphate; ADP-D-glycero-beta-D-manno-heptose; ADP-L-glycero-beta-D-manno-heptose; dTDP-D-fucose; D-glycero-beta-D-manno-Heptose 7-phosphate; D-glycero-beta-D-manno-Heptose 1-phosphate; D-glycero-beta-D-manno-Heptose 1,7-bisphosphate; dTDP-4-oxo-6-deoxy-D-glucose; dTDP-3-oxo-6-deoxy-D-glucose; dTDP-3-amino-3,6-dideoxy-D-glucose; UDP-N-acetyl-D-galactosaminuronic acid; UDP-L-Ara4N; UDP-L-Ara4FN; UDP-L-Ara4O; Undecaprenyl phosphate alpha-L-Ara4FN; Undecaprenyl phosphate alpha-L-Ara4N; CDP-4-dehydro-3,6-dideoxy-D-glucose epimer; CDP-ascarylose; UDP-4-keto-rhamnose; UDP-2,3-diacetamido-2,3-dideoxy-alpha-D-glucuronate; UDP-2,3-diacetamido-2,3-dideoxy-alpha-D-mannuronate; UDP-2-acetamido-2,6-dideoxy-beta-L-arabino-hexos-4-ulose; D-glycero-alpha-D-manno-Heptose 7-phosphate; D-glycero-alpha-D-manno-Heptose 1,7-bisphosphate; D-glycero-alpha-D-manno-Heptose 1-phosphate; GDP-D-glycero-alpha-D-manno-heptose; dTDP-3-amino-3,6-dideoxy-alpha-D-galactopyranose; dTDP-3-dehydro-6-deoxy-alpha-D-galactopyranose; UDP-4-amino-4,6-dideoxy-N-acetyl-beta-L-altrosamine; UDP-2,4-bis(acetamido)-2,4,6-trideoxy-beta-L-altropyranose; 2,4-Bis(acetamido)-2,4,6-trideoxy-beta-L-altropyranose; Pseudaminic acid; CMP-pseudaminic acid; dTDP-3-acetamido-3,6-dideoxy-alpha-D-galactopyranose; UDP-N,N'-diacetylbacillosamine; UDP-2-acetamido-3-amino-2,3-dideoxy-alpha-D-glucuronate; UDP-2-acetamido-2-deoxy-alpha-D-ribo-hex-3-uluronate; dTDP-4-acetamido-4,6-dideoxy-alpha-D-galactose; N,N'-Diacetyllegionaminate; CMP-N,N'-diacetyllegionaminate; 2,4-Diacetamido-2,4,6-trideoxy-D-mannopyranose; GDP-4-dehydro-3,6-dideoxy-alpha-D-mannose; GDP-beta-L-colitose; GDP-4-amino-4,6-dideoxy-alpha-D-mannose; GDP-4-acetamido-4,6-dideoxy-alpha-D-mannose; dTDP-alpha-D-fucofuranose; UDP-2-acetamido-2,6-dideoxy-beta-L-talose; UDP-2-acetamido-2,6-dideoxy-beta-L-lyxo-4-hexulose; UDP-N-acetyl-beta-L-fucosamine; 3-Deoxy-D-glycero-D-galacto-non-2-ulopyranosonate; 3-Deoxy-D-glycero-D-galacto-non-2-ulopyranosonate 9-phosphate; CMP-3-deoxy-D-glycero-D-galacto-non-2-ulopyranosonate; UDP-2-acetamido-2-deoxy-alpha-D-galacturonamide; UDP-2,3-dideoxy-2-acetamido-3-acetamidino-alpha-D-mannuronic acid; UDP-2-acetamido-4-(D-alanylamino)-2,4,6-trideoxy-alpha-D-glucopyranose; UDP-2-acetamido-4-(D-alanylamino)-2,4,6-trideoxy-alpha-D-mannopyranose; 2-Acetamido-4-(D-alanylamino)-2,4,6-trideoxy-D-mannopyranose; 5-N-Acetyl-7-N-(D-alanyl)-legionaminic acid; CMP-5-N-acetyl-7-N-(D-alanyl)-legionaminic acid; UDP-2,4-diacetamido-2,4,6-trideoxy-beta-L-idose; UDP-2,4-diacetamido-2,4,6-trideoxy-beta-L-gulose; 2,4-Diacetamido-2,4,6-trideoxy-beta-L-gulose; 5,7-Diacetamido-3,5,7,9-tetradeoxy-L-glycero-D-galacto-non-2-ulosonic acid; CMP-5,7-diacetamido-3,5,7,9-tetradeoxy-L-glycero-D-galacto-non-2-ulosonic acid; dTDP-3-acetamido-3,6-dideoxy-alpha-D-glucose; UDP-2-acetamido-2,6-dideoxy-alpha-D-galactose; UDP-2-acetamido-2,6-dideoxy-alpha-D-glucose; UDP-2,6-dideoxy-2-acetamidino-beta-L-galactose; UDP-4-amino-4,6-dideoxy-N-acetyl-beta-L-idosamine; GDP-N-formyl-alpha-D-perosamine; UDP-2-acetamido-4-amino-2,4,6-trideoxy-D-galactose; UDP-2-acetamido-2-deoxy-L-altruronic acid; UDP-N-acetyl-alpha-D-xylosamine; UDP-yelosamine

## Modules complete in this genome
  dTDP-L-Rha biosynthesis, Glc-1P => dTDP-L-Rha (M00793)
  GDP-L-Fuc biosynthesis, GDP-Man => GDP-L-Fuc (M01016)

## Related pathways
  Pentose phosphate pathway; Fructose and mannose metabolism; Amino sugar and nucleotide sugar metabolism
